# Glycerolipid metabolism - Remersonia thermophila
KEGG pathway rthe00561
Organism: Remersonia thermophila (Eukaryotes > Fungi > Ascomycetes > Sordariomycetes)
The steps and any description are KEGG's general ones. This genome's genes are matched to them by orthology.
Class: Metabolism > Lipid metabolism

## Triacylglycerol biosynthesis (module M00089, complete in this genome)
1. sn-Glycerol 3-phosphate => 1-Acyl-sn-glycerol 3-phosphate. sn-Glycerol 3-phosphate + Acyl-CoA <=> 1-Acyl-sn-glycerol 3-phosphate + CoA (R00851, EC 2.3.1.15). Catalysed by glycerol-3-phosphate O-acyltransferase / dihydroxyacetone phosphate acyltransferase: VTJ83DRAFT_5563 (98126821).
2. 1-Acyl-sn-glycerol 3-phosphate => Phosphatidate. Phosphatidate + CoA <=> 1-Acyl-sn-glycerol 3-phosphate + Acyl-CoA (R02241, EC 2.3.1.51). Catalysed by lysophosphatidate acyltransferase: VTJ83DRAFT_1239 (98122020); lysophospholipid acyltransferase: VTJ83DRAFT_1056 (98121817); TAG lipase / steryl ester hydrolase / phospholipase A2 / LPA acyltransferase: VTJ83DRAFT_3074 (98124059); 1-acylglycerol-3-phosphate O-acyltransferase: VTJ83DRAFT_3347 (98124359).
3. Phosphatidate => 1,2-Diacyl-sn-glycerol. Phosphatidate + H2O <=> 1,2-Diacyl-sn-glycerol + Orthophosphate (R02239, EC 3.1.3.4). Catalysed by phosphatidate phosphatase LPIN: VTJ83DRAFT_2227 (98123118); diacylglycerol diphosphate phosphatase / phosphatidate phosphatase: VTJ83DRAFT_2841 (98123800), VTJ83DRAFT_7062 (98128487).
4. 1,2-Diacyl-sn-glycerol => Triacylglycerol. Triacylglycerol + CoA <=> 1,2-Diacyl-sn-glycerol + Acyl-CoA (R02251, EC 2.3.1.20). Catalysed by diacylglycerol O-acyltransferase 1: VTJ83DRAFT_1129 (98121898).

## Acylglycerol degradation (module M00098, complete in this genome)
1. Triacylglycerol => 1,2-Diacyl-sn-glycerol. Triacylglycerol + H2O <=> 1,2-Diacyl-sn-glycerol + Fatty acid (R02250, EC 3.1.1.3). Catalysed by triacylglycerol lipase: VTJ83DRAFT_7435 (98128901); TAG lipase / steryl ester hydrolase / phospholipase A2 / LPA acyltransferase: VTJ83DRAFT_3074; lipase ATG15: VTJ83DRAFT_1194 (98121970).
2. 1,2-Diacyl-sn-glycerol => 1-Acylglycerol. 1,2-Diacyl-sn-glycerol + H2O <=> 1-Acylglycerol + Fatty acid (R02687, EC 3.1.1.3). Catalysed by triacylglycerol lipase: VTJ83DRAFT_7435; TAG lipase / steryl ester hydrolase / phospholipase A2 / LPA acyltransferase: VTJ83DRAFT_3074; lipase ATG15: VTJ83DRAFT_1194.
3. 1-Acylglycerol => Glycerol. 1-Acylglycerol + H2O <=> Glycerol + Fatty acid (R01351, EC 3.1.1.23). Catalysed by acylglycerol lipase: VTJ83DRAFT_5914 (98127211).

## Further reactions
* sn-Glycerol 3-phosphate => Glycerol. sn-Glycerol 3-phosphate + H2O <=> Glycerol + Orthophosphate (R00841, EC 3.1.3.21). Catalysed by glycerol-1-phosphatase: VTJ83DRAFT_2163 (98123047).
* Glycerol => sn-Glycerol 3-phosphate. ATP + Glycerol <=> ADP + sn-Glycerol 3-phosphate (R00847, EC 2.7.1.30). Catalysed by glycerol kinase: VTJ83DRAFT_5570 (98126829).
* 1-Acylglycerol => 1,2-Diacyl-sn-glycerol. Acyl-CoA + 1-Acylglycerol <=> CoA + 1,2-Diacyl-sn-glycerol (R03755, EC 2.3.1.22). Catalysed by 2-acylglycerol O-acyltransferase 2: VTJ83DRAFT_1973 (98122835).
* 1,2-Diacyl-sn-glycerol => Triacylglycerol. Phospholipid + 1,2-Diacyl-sn-glycerol <=> Lysophospholipid + Triacylglycerol (R05333, EC 2.3.1.158). Catalysed by phospholipid:diacylglycerol acyltransferase: VTJ83DRAFT_2982 (98123956).
* 1-Acylglycerol => 1,2-Diacyl-sn-glycerol. 2,3-Dehydroacyl-CoA + 1-Acylglycerol <=> CoA + 1,2-Diacyl-sn-glycerol (R03756, EC 2.3.1.22). Catalysed by 2-acylglycerol O-acyltransferase 2: VTJ83DRAFT_1973.
* Glycerone => Glycerone phosphate. ATP + Glycerone <=> ADP + Glycerone phosphate (R01011, EC 2.7.1.29). Catalysed by triose/dihydroxyacetone kinase / FAD-AMP lyase (cyclizing): VTJ83DRAFT_3449 (98124472), VTJ83DRAFT_4364 (98125489).
* D-Glyceraldehyde <=> D-Glycerate. D-Glyceraldehyde + NAD+ + H2O <=> D-Glycerate + NADH + H+ (R01752, EC 1.2.1.3). Catalysed by aldehyde dehydrogenase (NAD+): VTJ83DRAFT_1011 (98121768), VTJ83DRAFT_6328 (98127671), VTJ83DRAFT_6996 (98128412).
* D-Glycerate => 3-Phospho-D-glycerate. ATP + D-Glycerate <=> ADP + 3-Phospho-D-glycerate (R01514, EC 2.7.1.31). Catalysed by D-glycerate 3-kinase: VTJ83DRAFT_4182 (98125287).
* Glycerol <=> D-Glyceraldehyde. Glycerol + NADP+ <=> D-Glyceraldehyde + NADPH + H+ (R01041, EC 1.1.1.2). Catalysed by alcohol dehydrogenase (NADP+): VTJ83DRAFT_2786 (98123738), VTJ83DRAFT_6970 (98128384).

## Modules complete in this genome
* Acylglycerol degradation (M00098)
* Triacylglycerol biosynthesis (M00089)
